Pathway: Novobiocin biosynthesis - Actinobacillus succinogenes
KEGG pathway asu00401
Organism: Actinobacillus succinogenes (Prokaryotes > Bacteria > other Gammaproteobacteria > Actinobacillus)
Genes are placed on KEGG's reference pathway by orthology. The organism may not use every step.
Class: Metabolism > Biosynthesis of other secondary metabolites

Reactions:
  L-Tyrosine <=> 3-(4-Hydroxyphenyl)pyruvate. L-Tyrosine + 2-Oxoglutarate <=> 3-(4-Hydroxyphenyl)pyruvate + L-Glutamate (R00734, EC 2.6.1.1, 2.6.1.9). Catalysed by aspartate aminotransferase: Asuc_1574; histidinol-phosphate aminotransferase: Asuc_0923, Asuc_0633.
  Prephenate => 3-(4-Hydroxyphenyl)pyruvate. Prephenate + NAD+ <=> 3-(4-Hydroxyphenyl)pyruvate + CO2 + NADH + H+ (R01728, EC 1.3.1.12). Catalysed by chorismate mutase / prephenate dehydrogenase: Asuc_1569.
